Organism: Homo sapiens

Predicted complexes listed under this subunit:
[this subunit], CA14 [hu.MAP2]
DCPS, [this subunit], CA14 [hu.MAP3]
ARHGAP1, DCPS, NLRP3, [this subunit], CA14 [hu.MAP2]

Subunit: IMMP2L